Glycine, serine and threonine metabolism - Gloeothece citriformis
KEGG pathway cyc00260
Organism: Gloeothece citriformis (Prokaryotes > Bacteria > Cyanobacteriota > Gloeothece)
Derived from the reference map by orthology, which does not show that the pathway is active here.
Class: Metabolism > Amino acid metabolism

Serine is derived from 3-phospho-D-glycerate, an intermediate of glycolysis, and glycine is derived from serine. Threonine is an essential amino acid, which animals cannot synthesize. In bacteria and plants, threonine is derived from aspartate.

## Threonine biosynthesis, aspartate => homoserine => threonine (module M00018, complete in this genome)
(1) L-Aspartate => 4-Phospho-L-aspartate. ATP + L-Aspartate <=> ADP + 4-Phospho-L-aspartate (R00480, EC 2.7.2.4). Catalysed by aspartate kinase: PCC7424_3243.
(2) 4-Phospho-L-aspartate => L-Aspartate 4-semialdehyde. L-Aspartate 4-semialdehyde + Orthophosphate + NADP+ <=> 4-Phospho-L-aspartate + NADPH + H+ (R02291, EC 1.2.1.11). Catalysed by aspartate-semialdehyde dehydrogenase: PCC7424_0757.
(3) L-Aspartate 4-semialdehyde <=> L-Homoserine. L-Homoserine + NAD+ <=> L-Aspartate 4-semialdehyde + NADH + H+ (R01773, EC 1.1.1.3). Catalysed by homoserine dehydrogenase: PCC7424_0286. Alternatively: L-Homoserine + NADP+ <=> L-Aspartate 4-semialdehyde + NADPH + H+ (R01775, EC 1.1.1.3). Catalysed by homoserine dehydrogenase: PCC7424_0286.
(4) L-Homoserine => O-Phospho-L-homoserine. ATP + L-Homoserine <=> ADP + O-Phospho-L-homoserine (R01771, EC 2.7.1.39). Catalysed by homoserine kinase: PCC7424_1080.
(5) O-Phospho-L-homoserine => L-Threonine. O-Phospho-L-homoserine + H2O <=> L-Threonine + Orthophosphate (R01466, EC 4.2.3.1). Catalysed by threonine synthase: PCC7424_0595, PCC7424_2502.

## Glycine cleavage system (module M00621, complete in this genome)
(1) Glycine + Lipoylprotein <=> [Protein]-S8-aminomethyldihydrolipoyllysine + CO2 (R03425, EC 1.4.4.2). Catalysed by glycine cleavage system P protein (glycine dehydrogenase): PCC7424_4759.
(2) [Protein]-S8-aminomethyldihydrolipoyllysine + Tetrahydrofolate <=> Dihydrolipoylprotein + 5,10-Methylenetetrahydrofolate + Ammonia (R04125, EC 2.1.2.10). Catalysed by glycine cleavage system T protein (aminomethyltransferase): PCC7424_1647.
(3) Dihydrolipoylprotein => Lipoylprotein. Dihydrolipoylprotein + NAD+ <=> Lipoylprotein + NADH + H+ (R03815, EC 1.8.1.4). Catalysed by dihydrolipoyl dehydrogenase: PCC7424_0247.
(4) From the substrate of step 2: Glycine + Tetrahydrofolate => Ammonia + 5,10-Methylenetetrahydrofolate. Glycine + Tetrahydrofolate + NAD+ <=> 5,10-Methylenetetrahydrofolate + Ammonia + CO2 + NADH + H+ (R01221, EC 1.4.1.27). Catalysed by glycine cleavage system P protein (glycine dehydrogenase): PCC7424_4759; dihydrolipoyl dehydrogenase: PCC7424_0247; glycine cleavage system T protein (aminomethyltransferase): PCC7424_1647; glycine cleavage system H protein: PCC7424_1156.

## Further reactions
* Sarcosine => Glycine. Sarcosine + H2O + Oxygen <=> Glycine + Formaldehyde + Hydrogen peroxide (R00610, EC 1.5.3.1). Catalysed by sarcosine oxidase: PCC7424_5312.
* Glycine <=> L-Serine. 5,10-Methylenetetrahydrofolate + Glycine + H2O <=> Tetrahydrofolate + L-Serine (R00945, EC 2.1.2.1). Catalysed by glycine hydroxymethyltransferase: PCC7424_4802.
* 3-Phospho-D-glycerate <=> 3-Phosphonooxypyruvate. 3-Phospho-D-glycerate + NAD+ <=> 3-Phosphonooxypyruvate + NADH + H+ (R01513, EC 1.1.1.95). Catalysed by D-3-phosphoglycerate dehydrogenase / 2-oxoglutarate reductase: PCC7424_4778.
* Glycine <=> Glyoxylate. Glycine + 2-Oxoglutarate <=> Glyoxylate + L-Glutamate (R00372, EC 2.6.1.44). Catalysed by alanine-glyoxylate transaminase / serine-glyoxylate transaminase / serine-pyruvate transaminase: PCC7424_5094.
* L-Serine <=> Hydroxypyruvate. L-Serine + Pyruvate <=> Hydroxypyruvate + L-Alanine (R00585, EC 2.6.1.51). Catalysed by alanine-glyoxylate transaminase / serine-glyoxylate transaminase / serine-pyruvate transaminase: PCC7424_5094.
* L-Serine <=> Glycine. L-Serine + Glyoxylate <=> Hydroxypyruvate + Glycine (R00588, EC 2.6.1.45). Catalysed by alanine-glyoxylate transaminase / serine-glyoxylate transaminase / serine-pyruvate transaminase: PCC7424_5094.
* L-Serine => L-Tryptophan. L-Serine + Indoleglycerol phosphate <=> L-Tryptophan + D-Glyceraldehyde 3-phosphate + H2O (R02722, EC 4.2.1.20). Catalysed by tryptophan synthase alpha chain: PCC7424_2273, PCC7424_4745; tryptophan synthase beta chain: PCC7424_2272, PCC7424_3797.
* D-Glycerate => 3-Phospho-D-glycerate. ATP + D-Glycerate <=> ADP + 3-Phospho-D-glycerate (R01514, EC 2.7.1.31). Catalysed by D-glycerate 3-kinase: PCC7424_0354.
* 2-Phospho-D-glycerate <=> 3-Phospho-D-glycerate (R01518, EC 5.4.2.11, 5.4.2.12). Catalysed by 2,3-bisphosphoglycerate-dependent phosphoglycerate mutase: PCC7424_2353; 2,3-bisphosphoglycerate-independent phosphoglycerate mutase: PCC7424_2210.

## Modules complete in this genome
* Threonine biosynthesis, aspartate => homoserine => threonine (M00018)
* Glycine cleavage system (M00621)
